Gut microbiome atlas model msp_0487: Taurine and hypotaurine metabolism
Organism: unclassified Clostridiales 5 (metagenomic species pangenome msp_0487)
4 reactions.
The model file names no subsystems; reactions are grouped by the subsystem or pathway that their identifiers have in BiGG, VMH, KEGG or MetaCyc, so a group may be only a fragment of its pathway.

- Phosphate + Acetyl-CoA + H+ <=> CoA + Acetylphosphate in the cytosol. Acetyl-CoA:orthophosphate acetyltransferase (EC 2.3.1.8), no gene assigned.
- ADP + Acetylphosphate => ATP + Acetate + H+ in the cytosol. ATP:acetate phosphotransferase (EC 2.7.2.1, 2.7.2.15), no gene assigned.
- H2O + NAD + 3-Sulfinoalanine => NADH + H+ + L-Cysteate in the cytosol. rxn01758, no gene assigned.
- H+ + Taurine + (5-L-Glutamyl)-peptide <=> 5-Glutamyl-taurine + Peptide in the cytosol. (5-Glutamyl)-peptide:amino-acid 5-glutamyltransferase (EC 2.3.2.2), no gene assigned.